Organism: Mucilaginibacter gilvus. Proteins placed by automatic annotation (unreviewed entries).

Sub-pathway: CDP-diacylglycerol from sn-glycerol 3-phosphate
Step 3 of 3: phosphatidate cytidylyltransferase (EC 2.7.7.41). Genes: EPL05_10910 (A0A444MP50)
  a 1,2-diacyl-sn-glycero-3-phosphate + CTP + H(+) = a CDP-1,2-diacyl-sn-glycerol + diphosphate [RHEA:16229]

Pathway: CDP-diacylglycerol biosynthesis (phospholipid metabolism) in Mucilaginibacter gilvus.
